One subsystem of 1217713.3 (emmamglass/ProbioticsAndWomensHealth), a genome-scale metabolic model of Acinetobacter proteolyticus: 12 reactions and 42 genes.
The model file names no subsystems; reactions are grouped by the subsystem or pathway that their identifiers have in BiGG, VMH, KEGG or MetaCyc, so a group may be only a fragment of its pathway.
Gene identifiers with a prefix, such as fre:Franean1_4497, appear to be sequence matches in KEGG and can belong to other species.

1. Butanoyl-CoA:oxygen 2-oxidoreductase, EC 1.3.3.6, 1.3.8.1, 1.3.99.-
   Butyryl-CoA + FAD <-> Crotonyl-CoA + FADH2  (cytosol)
   Genes: fre:Franean1_4497 or ads:FPL17_17070 or ahl:AHTJS_07470 or swi:Swit_1836 or cpf:CPF_0092 or ads:FPL17_04005 or ads:FPL17_13725 or pbf:CFX0092_A0395 or ads:FPL17_08975 or ads:FPL17_14290 or dug:HH213_10490 or ret:RHE_CH00557 or acac:EYQ97_11995 or bme:BMEII0495 or mbas:ALGA_2264 or fnu:FN1424

2. Probable Enoyl-Coa Hydratase/Isomerase, EC 4.2.1.-, 4.2.1.17, 4.2.1.55
   H2O + Crotonyl-CoA <-> (S)-3-Hydroxybutyryl-CoA  (cytosol)
   Genes: aug:URS_0486 or tos:Theos_1793 or dex:HWD60_13890 or ads:FPL17_13720 or pspg:AK823_06965 or abn:AB57_1524 or lfa:LFA_0934 or ads:FPL17_12680 or ads:FPL17_09735

3. (S)-3-Hydroxybutanoyl-CoA 3-epimerase, EC 5.1.2.3
   (S)-3-Hydroxybutyryl-CoA <-> (R)-3-Hydroxybutanoyl-CoA  (cytosol)
   Genes: aug:URS_0486 or ads:FPL17_12680

4. Long-Chain-3-Hydroxyacyl-Coa Dehydrogenase, EC 1.1.1.211, 1.1.1.35
   NAD + (S)-3-Hydroxybutyryl-CoA <-> Acetoacetyl-CoA + NADH + H+  (cytosol)
   Genes: aug:URS_0486 or ads:FPL17_12680

5. Acetyl-Coa C-Acyltransferase, Putative / 3-Ketoacyl-Coa Thiolase, Putative, EC 2.3.1.9
   2 Acetyl-CoA <-> CoA + Acetoacetyl-CoA  (cytosol)
   Genes: ads:FPL17_17920 or ads:FPL17_17985 or ads:FPL17_07330

6. Glutaryl-CoA:(acceptor) 2,3-oxidoreductase (decarboxylating), EC 1.3.99.7
   FAD + H+ + Glutaryl-CoA <-> CO2 + Crotonyl-CoA + FADH2  (cytosol)
   Genes: arj:DOM24_05535

7. Lauroyl-CoA:(acceptor) 2,3-oxidoreductase, EC 1.3.3.6, 1.3.99.-, 1.3.99.13
   (2E)-Dodecenoyl-CoA + FADH2 -> Lauroyl-CoA + FAD  (cytosol)
   Genes: fre:Franean1_4497 or ads:FPL17_17070 or ahl:AHTJS_07470 or swi:Swit_1836 or ads:FPL17_04005 or pbf:CFX0092_A0395 or ads:FPL17_08975 or ads:FPL17_14290 or ret:RHE_CH00557 or bme:BMEII0495

8. Octanoyl-CoA:oxygen 2-oxidoreductase, EC 1.3.3.6, 1.3.99.-, 1.3.99.13
   (2E)-Octenoyl-CoA + FADH2 -> Octanoyl-CoA + FAD  (cytosol)
   Genes: fre:Franean1_4497 or ads:FPL17_17070 or ahl:AHTJS_07470 or swi:Swit_1836 or ads:FPL17_04005 or pbf:CFX0092_A0395 or ads:FPL17_08975 or ads:FPL17_14290 or ret:RHE_CH00557 or bme:BMEII0495

9. Decanoyl-CoA:(acceptor) 2,3-oxidoreductase, EC 1.3.3.6, 1.3.99.-, 1.3.99.13
   (2E)-Decenoyl-CoA + FADH2 -> Decanoyl-CoA + FAD  (cytosol)
   Genes: fre:Franean1_4497 or ads:FPL17_17070 or ahl:AHTJS_07470 or swi:Swit_1836 or ads:FPL17_04005 or pbf:CFX0092_A0395 or ads:FPL17_08975 or ads:FPL17_14290 or ret:RHE_CH00557 or bme:BMEII0495

10. primary_alcohol:NAD+ oxidoreductase, EC 1.1.1.1, 1.1.1.71
   1-Alcohol + NAD <-> NADH + H+ + RCHO  (cytosol)
   Genes: ads:FPL17_04755 or bcr:BCAH187_A3528 or reh:H16_B1699 or ads:FPL17_18750 or bcf:bcf_17305 or rpa:RPA2018 or ads:FPL17_06590 or hya:HY04AAS1_1631 or pca:Pcar_2506 or bul:BW21_1944

11. Aldehyde:NAD+ oxidoreductase, EC 1.2.1.3, 1.2.1.5
   H2O + NAD + RCHO <-> Fatty acid + NADH + 2 H+  (cytosol)
   Genes: bme:BMEII0141 or bxe:Bxe_A0172

12. cis,cis-3,6-Dodecadienoyl-CoA delta3-cis-delta2-trans-isomerase, EC 5.3.3.8
   cis,cis-3,6-Dodecadienoyl-CoA <-> trans,cis-Lauro-2,6-dienoyl-CoA  (cytosol)
   Genes: ads:FPL17_02915 or ads:FPL17_12680

Subsystem: Fatty Acid Degradation